One subsystem of AGORA2 Streptococcus macedonicus ACA DC 198, a genome-scale metabolic model of Streptococcus macedonicus ACA DC 198, version 2.01: 11 reactions and 5 genes.

1. Amylomaltase (maltotriose), EC 2.4.1.25
   Maltose + maltotriose -> D-glucose + Maltotetraose  (cytosol)
   Genes: SMA_RS06555

2. Amylomaltase (maltotetraose), EC 2.4.1.25
   Maltose + Maltotetraose -> D-glucose + maltopentaose  (cytosol)
   Genes: SMA_RS06555

3. Amylomaltase (maltopentaose), EC 2.4.1.25
   Maltose + maltopentaose -> D-glucose + Maltohexaose  (cytosol)
   Genes: SMA_RS06555

4. Amylomaltase (maltohexaose), EC 2.4.1.25
   Maltose + Maltohexaose -> D-glucose + maltoheptaose  (cytosol)
   Genes: SMA_RS06555

5. Maltodextrin phosphorylase (maltoheptaose), EC 2.4.1.1
   maltoheptaose + hydrogenphosphate <-> D-Glucose 1-phosphate + Maltohexaose  (cytosol)
   Genes: SMA_RS06550

6. Maltodextrin phosphorylase (maltopentaose), EC 2.4.1.1
   maltopentaose + hydrogenphosphate <-> D-Glucose 1-phosphate + Maltotetraose  (cytosol)
   Genes: SMA_RS06550

7. Maltodextrin phosphorylase (maltohexaose), EC 2.4.1.1
   Maltohexaose + hydrogenphosphate <-> D-Glucose 1-phosphate + maltopentaose  (cytosol)
   Genes: SMA_RS06550

8. beta-fructofuranosidase, EC 3.2.1.26
   Water + Sucrose 6-phosphate -> D-Fructose + D-Glucose 6-phosphate  (cytosol)

9. glycogen phosphorylase
   Glycogen + hydrogenphosphate -> D-Glucose 1-phosphate  (cytosol)
   Genes: SMA_RS06550 or SMA_RS03740

10. maltose-6-phosphate hydrolase, EC 3.2.1.122
   Water + Maltose 6-phosphate -> D-Glucose 6-phosphate + D-glucose  (cytosol)

11. maltose O-acetyltransferase, EC 2.3.1.79
   Acetyl-CoA + Maltose <-> Acetyl-maltose + Coenzyme A  (cytosol)
   Genes: SMA_RS05110 or SMA_RS05515

Genes: SMA_RS06555, SMA_RS06550, SMA_RS03740, SMA_RS05110, SMA_RS05515

Subsystem: Starch and sucrose metabolism